Gut microbiome atlas model msp_0565: Ascorbate and aldarate metabolism
Organism: unclassified Ruminococcaceae (metagenomic species pangenome msp_0565)
5 reactions.
The model file names no subsystems; reactions are grouped by the subsystem or pathway that their identifiers have in BiGG, VMH, KEGG or MetaCyc, so a group may be only a fragment of its pathway.

reaction | equation | compartment | EC | gene rule | PMID
5-Dehydro-4-deoxy-D-glucarate tartronate-semialdehyde-lyase | 5-Dehydro-4-deoxy-D-glucarate ⇌ Pyruvate + Tartronate semialdehyde | cytosol | 4.1.2.20 | - | -
rxn02346 | Pyruvate + Tartronate semialdehyde ⇌ 2-Dehydro-3-deoxy-D-glucarate | cytosol | 4.1.2.20 | - | -
D-Glucuronolactone:NAD+ oxidoreductase | 2 H2O + NAD + Glucurone → NADH + 3 H+ + D-Glucarate | cytosol | 1.2.1.3 | - | -
rxn07486 | L-Ascorbate + H+ + Protein N-pros-phosphohistidine → Protein histidine + L-Ascorbate 6-phosphate | cytosol | 2.7.1.69 | - | -
rxn07489 | H2O + L-Galactose 1-phosphate → Phosphate + H+ + L-Galactose | cytosol | 3.1.3.- | - | -